Central Metabolism in Sedimentitalea nanhaiensis DSM 24252
Subsystem of EMBL GEMs Sedimentitalea nanhaiensis DSM 24252, a genome-scale metabolic model of Sedimentitalea nanhaiensis DSM 24252. It holds 3 reactions and 4 genes.
The model file names no subsystems; reactions are grouped by the subsystem or pathway that their identifiers have in BiGG, VMH, KEGG or MetaCyc, so a group may be only a fragment of its pathway.

- Flavin adenine dinucleotide oxidized + Glycerol 3-phosphate => Dihydroxyacetone phosphate + Flavin adenine dinucleotide reduced in the cytosol. Glycerol-3-phosphate dehydrogenase (FAD) (EC 1.1.99.5), encoded by WP_036050257.1.
- Acetoacetate + Succinyl-CoA => Acetoacetyl-CoA + Succinate in the cytosol. 3-oxoacid CoA-transferase (Succinyl-CoA: acetoacetate) (EC 2.8.3.5), encoded by WP_027263488.1 or WP_027263489.1 or (WP_027263488.1 and WP_027263489.1).
- ATP + Phosphate + Pyruvate => AMP + H+ + Phosphoenolpyruvate + Diphosphate in the cytosol. Pyruvate,phosphate dikinase. (EC 2.7.9.1), encoded by WP_081710400.1.

Genes: WP_036050257.1, WP_027263488.1, WP_027263489.1, WP_081710400.1